A KEGG organism pathway
Organism: Staphylococcus sp. AntiMn-1 (Prokaryotes > Bacteria > Bacilli > Staphylococcus)
Derived from the reference map by orthology, which does not show that the pathway is active here.
Only part of this genome's gene assignments is listed here.

Reaction sequence 1:
Step 1: 5-(2-Hydroxyethyl)-4-methylthiazole => 4-Methyl-5-(2-phosphooxyethyl)thiazole. ATP + 5-(2-Hydroxyethyl)-4-methylthiazole <=> ADP + 4-Methyl-5-(2-phosphooxyethyl)thiazole (R04448, EC 2.7.1.50). Catalysed by hydroxyethylthiazole kinase: AOB58_2654.
Step 2: New starting compound: 4-Amino-5-hydroxymethyl-2-methylpyrimidine => 4-Amino-2-methyl-5-(phosphooxymethyl)pyrimidine. ATP + 4-Amino-5-hydroxymethyl-2-methylpyrimidine <=> ADP + 4-Amino-2-methyl-5-(phosphooxymethyl)pyrimidine (R03471, EC 2.7.1.49). Catalysed by hydroxymethylpyrimidine/phosphomethylpyrimidine kinase: AOB58_2653.
Step 3: 4-Amino-2-methyl-5-(phosphooxymethyl)pyrimidine => 4-Amino-5-hydroxymethyl-2-methylpyrimidine diphosphate. ATP + 4-Amino-2-methyl-5-(phosphooxymethyl)pyrimidine <=> ADP + 4-Amino-5-hydroxymethyl-2-methylpyrimidine diphosphate (R04509, EC 2.7.4.7). Catalysed by hydroxymethylpyrimidine/phosphomethylpyrimidine kinase: AOB58_2653.
Step 4: 4-Amino-5-hydroxymethyl-2-methylpyrimidine diphosphate + 4-Methyl-5-(2-phosphooxyethyl)thiazole => Thiamin monophosphate. 4-Amino-5-hydroxymethyl-2-methylpyrimidine diphosphate + 4-Methyl-5-(2-phosphooxyethyl)thiazole <=> Diphosphate + Thiamin monophosphate (R03223, EC 2.5.1.3). Catalysed by thiamine-phosphate pyrophosphorylase: AOB58_2655.

Reaction sequence 2 (genes listed for only part of it):
Step 1: Sulfur-carrier protein => Adenylyl-[sulfur-carrier protein]. Sulfur-carrier protein + ATP <=> Adenylyl-[sulfur-carrier protein] + Diphosphate (R07459, EC 2.7.7.73). Catalysed by sulfur carrier protein ThiS adenylyltransferase: AOB58_1964.
Step 2: Adenylyl-[sulfur-carrier protein] => Thiocarboxy-[sulfur-carrier protein]. [Enzyme]-S-sulfanylcysteine + Adenylyl-[sulfur-carrier protein] + Reduced acceptor <=> AMP + Thiocarboxy-[sulfur-carrier protein] + [Enzyme]-cysteine + Acceptor (R07461, EC 2.8.1.4). Catalysed by tRNA uracil 4-sulfurtransferase: AOB58_229.
Step 3: New starting compound: Glycine => Iminoglycine. Glycine + Oxygen <=> Iminoglycine + Hydrogen peroxide (R07463, EC 1.4.3.19). Catalysed by glycine oxidase: AOB58_1961.
Step 4: 1-Deoxy-D-xylulose 5-phosphate + Iminoglycine + Thiocarboxy-[sulfur-carrier protein] => 2-[(2R,5Z)-2-Carboxy-4-methylthiazol-5(2H)-ylidene]ethyl phosphate. 1-Deoxy-D-xylulose 5-phosphate + Iminoglycine + Thiocarboxy-[sulfur-carrier protein] <=> 2-[(2R,5Z)-2-Carboxy-4-methylthiazol-5(2H)-ylidene]ethyl phosphate + Sulfur-carrier protein + 2 H2O (R10247, EC 2.8.1.10). Catalysed by thiazole synthase: AOB58_1963.
Step 5: 2-[(2R,5Z)-2-Carboxy-4-methylthiazol-5(2H)-ylidene]ethyl phosphate <=> 2-(2-Carboxy-4-methylthiazol-5-yl)ethyl phosphate (R09977, EC 5.3.99.10). Catalysed by thiazole tautomerase (transcriptional regulator TenI): AOB58_1960.
Step 6: New starting compound: Aminoimidazole ribotide => 4-Amino-2-methyl-5-(phosphooxymethyl)pyrimidine. Reaction R03472.
Step 7: 4-Amino-2-methyl-5-(phosphooxymethyl)pyrimidine => 4-Amino-5-hydroxymethyl-2-methylpyrimidine diphosphate. Reaction R04509 (AOB58_2653), as in step 3 of reaction sequence 1.
Step 8: 4-Amino-5-hydroxymethyl-2-methylpyrimidine diphosphate + 2-(2-Carboxy-4-methylthiazol-5-yl)ethyl phosphate => Thiamin monophosphate. 4-Amino-5-hydroxymethyl-2-methylpyrimidine diphosphate + 2-(2-Carboxy-4-methylthiazol-5-yl)ethyl phosphate <=> Thiamin monophosphate + Diphosphate + CO2 (R10712, EC 2.5.1.3). Catalysed by thiamine-phosphate pyrophosphorylase: AOB58_2655.
Step 9: Thiamin monophosphate => Thiamin diphosphate. Reaction R00617.

Further reactions:
Thiamin monophosphate => Thiamine. Thiamin monophosphate + H2O <=> Thiamine + Orthophosphate (R02135, EC 3.1.3.1, 3.1.3.100). Catalysed by alkaline phosphatase: AOB58_2433; ribosome biogenesis GTPase / thiamine phosphate phosphatase: AOB58_730.
Thiamine => Thiamin diphosphate. ATP + Thiamine <=> AMP + Thiamin diphosphate (R00619, EC 2.7.6.2). Catalysed by thiamine pyrophosphokinase: AOB58_727.
Thiamin diphosphate => Thiamin monophosphate. Thiamin diphosphate + H2O <=> Thiamin monophosphate + Orthophosphate (R00615, EC 3.6.1.-). Catalysed by ribosome biogenesis GTPase / thiamine phosphate phosphatase: AOB58_730.
Thiamin diphosphate => Thiamin triphosphate. Thiamin diphosphate + ADP <=> Thiamin triphosphate + AMP (R11319, EC 2.7.4.3). Catalysed by adenylate kinase: AOB58_2531.
Thiamine => 4-Amino-5-hydroxymethyl-2-methylpyrimidine + 5-(2-Hydroxyethyl)-4-methylthiazole. Thiamine + H2O <=> 4-Amino-5-hydroxymethyl-2-methylpyrimidine + 5-(2-Hydroxyethyl)-4-methylthiazole + H+ (R02133, EC 3.5.99.2). Catalysed by thiaminase (transcriptional activator TenA): AOB58_2652.
4-Amino-5-aminomethyl-2-methylpyrimidine => 4-Amino-5-hydroxymethyl-2-methylpyrimidine. 4-Amino-5-aminomethyl-2-methylpyrimidine + H2O <=> 4-Amino-5-hydroxymethyl-2-methylpyrimidine + Ammonia (R09993, EC 3.5.99.2). Catalysed by thiaminase (transcriptional activator TenA): AOB58_2652.
[Enzyme]-cysteine + L-Cysteine => [Enzyme]-S-sulfanylcysteine. [Enzyme]-cysteine + L-Cysteine <=> [Enzyme]-S-sulfanylcysteine + L-Alanine (R07460, EC 2.8.1.7). Catalysed by cysteine desulfurase: AOB58_321.

This pathway is Thiamine metabolism - Staphylococcus sp. AntiMn-1.
KEGG pathway stap00730
Class: Metabolism > Metabolism of cofactors and vitamins

Modules complete in this genome:
Thiamine salvage pathway, HMP/HET => TMP (M00899)
